# 5 > 1 > 6 > 2

Organism: Solanum tuberosum
Source: MapMan bin assignment (Mercator4 v7, UniTato)

5 > 1 > 6 > 2 > 1 (2):
Soltu.DM.09G029490, Soltu.DM.12G006600

Identifier: 5.1.6.2
Parent bin: Lipid metabolism > fatty acid metabolism > endoplasmic reticulum-localized fatty acid elongase (FAE) system
Child terms with annotated genes: 5 > 1 > 6 > 2 > 1 (2)
